Thiamine metabolism in Mycobacteroides immunogenum
Subsystem of 83262.18 (emmamglass/ProbioticsAndWomensHealth), a genome-scale metabolic model of Mycobacteroides immunogenum. It holds 8 reactions and 11 genes.
The model file names no subsystems; reactions are grouped by the subsystem or pathway that their identifiers have in BiGG, VMH, KEGG or MetaCyc, so a group may be only a fragment of its pathway.
Gene identifiers with a prefix, such as mmv:MYCMA_2334, appear to be sequence matches in KEGG and can belong to other species.

1. Hydroxymethylpyrimidine Kinase (Phosphorylating) (rxn28046_c), EC 2.7.1.49
   Toxopyrimidine + ATP ⇌ ADP + H+ + 4-Amino-5-phosphomethyl-2-methylpyrimidine  (cytosol)
   Genes: mmv:MYCMA_2334 or pdt:Prede_1751 or peo:AS203_08770

2. Hydroxymethylpyrimidine Phosphokinase (rxn28109_c), EC 2.7.4.7
   4-Amino-5-phosphomethyl-2-methylpyrimidine + ATP ⇌ 4-Amino-2-methyl-5-diphosphomethylpyrimidine + ADP  (cytosol)
   Genes: mmv:MYCMA_2334 or pdt:Prede_1751 or peo:AS203_08770

3. Tmp-Ppase (rxn29006_c), EC 2.5.1.3
   4-Methyl-5--2-phosphoethyl-thiazole + H+ + 4-Amino-2-methyl-5-diphosphomethylpyrimidine ⇌ PPi + Thiamine phosphate  (cytosol)
   Genes: miz:BAB75_24165

4. Rxnqt-4191.D (rxn33098_c), EC 3.1.3.-, 3.1.3.100, 3.1.3.2
   Thiamine phosphate + H2O → Thiamin + Phosphate + H+  (cytosol)
   Genes: miz:BAB75_20335 or miz:BAB75_00725 or llm:llmg_1854 or psuu:Psuf_007680

5. Thiamin Diphosphate Phosphohydrolase (rxn31790_c), EC 3.6.1.15
   H2O + TPP ⇌ Phosphate + H+ + Thiamine phosphate  (cytosol)
   Genes: miz:BAB75_20335 or psuu:Psuf_007680

6. ATP:thiamin-phosphate phosphotransferase (rxn38718_c), EC 2.7.4.16
   ATP + Thiamine phosphate → ADP + TPP  (cytosol)
   Genes: miz:BAB75_17535

7. 1-Deoxy-D-Xylulose-5-Phosphate Synthase (rxn27845_c), EC 2.2.1.7
   Pyruvate + H+ + Glyceraldehyde3-phosphate → CO2 + 1-deoxy-D-xylulose5-phosphate  (cytosol)
   Genes: miz:BAB75_16090

8. glycine oxidase (rxn07295_c), EC 1.4.3.19
   Glycine → Iminoglycine + 2 H+  (cytosol)
   Genes: miz:BAB75_24160

Genes: miz:BAB75_20335, miz:BAB75_00725, llm:llmg_1854, psuu:Psuf_007680, mmv:MYCMA_2334, pdt:Prede_1751, peo:AS203_08770, miz:BAB75_16090, miz:BAB75_24160, miz:BAB75_17535, miz:BAB75_24165